miR-targeted genes in squamous cell
Organism: Sus scrofa. WikiPathways WP2006.
This pathway was inferred from Homo sapiens pathway WP2006.gpml (WP2006_r135703) with a 89.0% conversion rate.
Classified as: microRNA pathway

This catalogue pathway was created using the database from "http://diana.cslab.ece.ntua.gr/tarbase/" with exclusions based on evidance type. This pathway only incldes miR targeted genes expressed in Muscle cells. This pathway is meant for data mapping.

Steps of the pathway:
- ssc-mir-155 (MIR155) -> (MET, UBE2J1, ATP6V1C1, RAB34, TXNRD1, BET1, CBFB, HSD17B12, CUL4B, ARFIP1, PICALM, SDCBP, PODXL, TBCA, DNAJB1, TRAM1, DHX40, SMAD1, FMNL2, MPZL1, SH3BP4, SYNE2, RAI14, RHEB)
- (ssc-mir-1 (MIR1), MIR1-2) -> (GOLGA7, SRSF9, TPM1, PICALM, PWP1, POM121, ARF4, ANXA2, DNAJB1, NRP1, AXL, PDLIM7, MOV10, ANP32B, THBS1, MET, ADAR, SH3BGRL3, PNP, ANPEP, MRC2, AP3D1, PTMA, ARCN1, TPM3, YWHAQ)
- (ssc-mir-16-2 (MIR16-2), ssc-mir-16-1 (MIR16-1)) -> (HMOX1, PNP, GALNT7, TPM3, UBE2V1, FNDC3B, SRPRB, FGF2, PISD, HBXIP (LAMTOR5), GFPT1, SLC38A1, RTN4, MRPL20, SPTLC1, LAMC1, TMEM43, SLC12A2, RARS1)
- MIRLET7B -> (MRPS33, COMMD9, DHX57, SPCS3, NEDD4, POLR2C, FNDC3A, THBS1, PPP1R7, HMGA1, POM121, GYS1, ATP6V1F, SIGMAR1, CIAO2A, CSDE1, PXDN, CHMP2A, POLD2, AKAP8)
- (ssc-mir-30a (MIR30A), ssc-mir-30b (MIR30B), ssc-mir-30c-1 (MIR30C-1), ssc-mir-30c-2 (MIR30C-2), ssc-mir-30d (MIR30D), ssc-mir-30e (MIR30E)) -> (TMEM59, CBFB, TICAM2, SLC4A10, MET, PNP, POGLUT3, GNAI2, NCL (NUCLEOLIN), HNRNPM, SLC38A1, ATRX, TMED2, ATP2A2, IDH1, TMED7, ANPEP, SEC23A, CPNE8, P4HA2, SLC38A2, GALNT1, PRPF40A, TNFRSF10B, GALNT7, AP2A1, TMED10)
- ssc-mir-21 (MIR21) -> (TPM1, PDCD4)
- (MIR124-1, ssc-mir-124a-1 (MIR124A-1), MIR124-3) -> CTDSP1
- (ssc-mir-23a (MIR23A), ssc-mir-23b (MIR23B)) -> HES1
- (MIR133A-2, ssc-mir-133a-1 (MIR133A-1)) -> PKM2
- (MIR26A1, ssc-mir-26a (MIR26A)) -> SMAD1
- ssc-mir-133b (MIR133B) -> PKM2
- (MIR196A-1, ssc-mir-196a-2 (MIR196A-2), ssc-mir-196b-1) -> HOXA7
- ssc-mir-29c (MIR29C) -> LAMC1
- ssc-mir-30a (MIR30A) -> (THBS1, VEZT, tuba3)
- (ssc-mir-199a-2 (MIR199A-2), MIR199A-1) -> MET
- (MIR124-1, ssc-mir-124a-1 (MIR124A-1), MIR124-3) -> (MTPN, ELOVL5, MAGT1, LAMC1, ATP6V0E, ACAA2, GAS2L1)
- (ssc-let-7a-2 (MIRLET7A-2), ssc-let-7a-1 (MIRLET7A-1), MIRLET7A3) -> NF2
- ssc-mir-103-1 (MIR103-1) -> FBXW11
- MIR20A -> TGFBR2
- MIR34A -> E2F3
- ssc-mir-126 (MIR126) -> VCAM1
- MIRLET7B -> MTPN
- ssc-mir-375 (MIR375) -> (ADIPOR2, MTPN)
- ssc-mir-370 (MIR370) -> MAP3K8

Gene products (155): GOLGA7, SRSF9, MRPS33, HMOX1, TMEM59, HES1, SMAD1, MET, PNP, TPM1, GALNT7, UBE2J1, ATP6V1C1, COMMD9, RAB34, E2F3, CBFB, TXNRD1, PICALM, TPM3, MIR20A, BET1, TICAM2, LAMC1, SLC4A10, HSD17B12, PWP1, POM121, CUL4B, DHX57, UBE2V1, FBXW11, MIR375, SPCS3, NEDD4, THBS1, POGLUT3, GNAI2, MAP3K8, NUCLEOLIN, ARF4, CTDSP1, HNRNPM, SLC38A1, ATRX, ARFIP1, TMED2, ATP2A2, POLR2C, ANXA2, SDCBP, FNDC3A, DNAJB1, VCAM1, NRP1, PPP1R7, IDH1, ADIPOR2, HMGA1, FNDC3B, TMED7, SRPRB, FGF2, PODXL, AXL, ANPEP, PDLIM7, MTPN, GYS1, ELOVL5, MIR126, SEC23A, PDCD4, MOV10, PISD, ANP32B, CPNE8, P4HA2, ADAR, MAGT1, NF2, TBCA, LAMTOR5, ATP6V1F, SLC38A2, GALNT1, TRAM1, PRPF40A, TNFRSF10B, GFPT1, TGFBR2, ATP6V0E, DHX40, SIGMAR1, VEZT, ACAA2, RTN4, MRPL20, SH3BGRL3, CIAO2A, SPTLC1, AP2A1, TMEM43, MRC2, AP3D1, CSDE1, PXDN, CHMP2A, FMNL2, POLD2, PTMA, MIR370, ARCN1, AKAP8, MPZL1, GAS2L1, SH3BP4, SYNE2, YWHAQ, SLC12A2, HOXA7, RAI14, RHEB, TMED10, RARS1, MIRLET7A-2, MIRLET7A-1, MIR155, MIR16-2, MIR16-1, MIR1, MIR1-2, MIR30A, MIR30B, MIR30C-1, MIR30C-2, MIR30D, MIR30E, MIR103-1, MIR124A-1, MIR124-3, MIR21, MIR23A, MIR23B, MIR26A, MIR29C, MIR34A, MIR199A-2, MIR199A-1, MIR196A-1, MIR196A-2, ssc-mir-196b-1, MIR133B, MIR133A-2, MIR133A-1

References:
- Skoufos G et al. (2024) TarBase-v9.0 extends experimentally supported miRNA-gene interactions to cell-types and virally encoded miRNAs. Nucleic Acids Res. PMID 37986224